MapMan bin: Protein biosynthesis > ribosome biogenesis > large ribosomal subunit (LSU) > LSU processome > 60S ribosomal subunit cytoplasmic maturation > maturation factor (GDP1)
Species: Miscanthus sinensis
Database: MapMan bin assignment (PLAZA 5.0)
Identifier: 17.1.2.2.3.7
Parent bin: Protein biosynthesis > ribosome biogenesis > large ribosomal subunit (LSU) > LSU processome > 60S ribosomal subunit cytoplasmic maturation

Genes assigned to this bin (2):
- Misin02G497900
- Misin01G503100
